Cholesterol metabolism in Bacillus pumilus SAFR 032
Subsystem of AGORA2 Bacillus pumilus SAFR 032, a genome-scale metabolic model of Bacillus pumilus SAFR 032, version 2.01. It holds 5 reactions and 8 genes.

1. Dimethylallyltranstransferase (DMATT), EC 2.5.1.1
   Dimethylallyl diphosphate + Isopentenyl diphosphate -> Geranyl diphosphate + Diphosphate  (cytosol)
   Genes: unknown genes and BPUM_RS10810 and unknown gene
   Rhea 22411; KEGG R01658; MetaNetX MNXR97512

2. Geranyltranstransferase (GRTT), EC 2.5.1.10
   Geranyl diphosphate + Isopentenyl diphosphate -> Farnesyl diphosphate + Diphosphate  (cytosol)
   Genes: (unknown gene and BPUM_RS10810 and unknown genes or BPUM_RS10810
   Rhea 19364; KEGG R02003; MetaNetX MNXR99634

3. Farnesyltranstransferase (FRTT), EC 2.5.1.29
   Farnesyl diphosphate + Isopentenyl diphosphate -> 2-trans,6-trans,10-trans-geranylgeranyl diphosphate(3-) + Diphosphate  (cytosol)
   Genes: (hepT or hepT) or BPUM_RS10070 or (BPUM_RS05215 or BPUM_RS05215)
   MetaNetX MNXR55435

4. Farnesyltranstransferase (Trans, Trans, Cis-Geranylgeranyl Diphosphate-Generating) (FT), EC 2.5.1.-
   Farnesyl diphosphate + Isopentenyl diphosphate -> Diphosphate + trans,trans,cis-Geranylgeranyl diphosphate  (cytosol)
   Genes: BPUM_RS07825
   MetaNetX MNXR99666

5. Squalene epoxidase (nad[c]) (SQLE)
   proton + Nicotinamide adenine dinucleotide - reduced + O2 + squalene -> (S)-2,3-epoxysqualene + Water + Nicotinamide adenine dinucleotide  (cytosol)
   Genes: BPUM_RS09345 or BPUM_RS09375 or sodA
   MetaNetX MNXR4898